Organism: Phyllostachys edulis
Source: MapMan bin assignment (PLAZA 5.0)

Genes assigned to this bin (2):
- PH02Gene21698
- PH02Gene30806

MapMan bin: Multi-process regulation > RAM (Regulation of Ace2 and Morphogenesis) signalling > protein kinase component (SIK1)
Identifier: 27.12.3
Parent bin: Multi-process regulation > RAM (Regulation of Ace2 and Morphogenesis) signalling
